Dimethylallyl diphosphate biosynthesis in Peribacillus asahii

Class: Isoprenoid biosynthesis. Proteins placed by automatic annotation (unreviewed entries).

Sub-pathway: dimethylallyl diphosphate from (2E)-4-hydroxy-3-methylbutenyl diphosphate
Step 1 of 1: 4-hydroxy-3-methylbut-2-enyl diphosphate reductase (EC 1.17.7.4). Genes: ispH (D1953_02480, A0A398BGG5)
  dimethylallyl diphosphate + 2 oxidized [2Fe-2S]-[ferredoxin] + H2O = (2E)-4-hydroxy-3-methylbut-2-enyl diphosphate + 2 reduced [2Fe-2S]-[ferredoxin] + 2 H(+) [RHEA:24825]
  isopentenyl diphosphate + 2 oxidized [2Fe-2S]-[ferredoxin] + H2O = (2E)-4-hydroxy-3-methylbut-2-enyl diphosphate + 2 reduced [2Fe-2S]-[ferredoxin] + 2 H(+) [RHEA:24488]
